Glycerophospholipid metabolism in Allobosea lathyri

Class: Membrane lipid metabolism. Proteins placed by automatic annotation (unreviewed entries).

Member: glycerol-3-phosphate dehydrogenase [NAD(P)(+)] (EC 1.1.1.94); glycerol-3-phosphate dehydrogenase (NAD(+)) (EC 1.1.1.8). Genes: gpsA (SAMN04488115_11277, A0A1H6CUD5)
  sn-glycerol 3-phosphate + NAD(+) = dihydroxyacetone phosphate + NADH + H(+) [RHEA:11092]
  sn-glycerol 3-phosphate + NADP(+) = dihydroxyacetone phosphate + NADPH + H(+) [RHEA:11096]
